Phospholipid metabolism in Brachybacterium endophyticum

Class: Lipid metabolism. Proteins placed by automatic annotation (unreviewed entries).

Other members. Genes: pgsA (DEO23_07515, A0A2U2RLL5)
